Transport, Inner Membrane in Borrelia persica No12
Subsystem of EMBL GEMs Borrelia persica No12, a genome-scale metabolic model of Borrelia persica No12. It holds 38 reactions and 8 genes.
The model file names no subsystems; reactions are grouped by the subsystem or pathway that their identifiers have in BiGG, VMH, KEGG or MetaCyc, so a group may be only a fragment of its pathway.

1. 2-Acyl-sn-glycero-3-phosphoethanolamine (n-C12:0) transporter via facilitated diffusion (periplasm)
   2-Acyl-sn-glycero-3-phosphoethanolamine (n-C12:0) [periplasm] -> 2-Acyl-sn-glycero-3-phosphoethanolamine (n-C12:0) [cytosol]

2. 2-Acyl-sn-glycero-3-phosphoethanolamine (n-C14:0) transporter via facilitated diffusion (periplasm)
   2-Acyl-sn-glycero-3-phosphoethanolamine (n-C14:0) [periplasm] -> 2-Acyl-sn-glycero-3-phosphoethanolamine (n-C14:0) [cytosol]

3. 2-Acyl-sn-glycero-3-phosphoethanolamine (n-C16:0) transporter via facilitated diffusion (periplasm)
   2-Acyl-sn-glycero-3-phosphoethanolamine (n-C16:0) [periplasm] -> 2-Acyl-sn-glycero-3-phosphoethanolamine (n-C16:0) [cytosol]

4. 2-Acyl-sn-glycero-3-phosphoethanolamine (n-C16:1) transporter via facilitated diffusion (periplasm)
   2-Acyl-sn-glycero-3-phosphoethanolamine (n-C16:1) [periplasm] -> 2-Acyl-sn-glycero-3-phosphoethanolamine (n-C16:1) [cytosol]

5. 2-Acyl-sn-glycero-3-phosphoethanolamine (n-C18:0) transporter via facilitated diffusion (periplasm)
   2-Acyl-sn-glycero-3-phosphoethanolamine (n-C18:0) [periplasm] -> 2-Acyl-sn-glycero-3-phosphoethanolamine (n-C18:0) [cytosol]

6. 2-Acyl-sn-glycero-3-phosphoethanolamine (n-C18:1) transporter via facilitated diffusion (periplasm)
   2-Acyl-sn-glycero-3-phosphoethanolamine (n-C18:1) [periplasm] -> 2-Acyl-sn-glycero-3-phosphoethanolamine (n-C18:1) [cytosol]

7. 2-Acyl-sn-glycero-3-phosphoglycerol (n-C14:1) transporter via facilitated diffusion (periplasm)
   2-Acyl-sn-glycero-3-phosphoglycerol (n-C14:1) [periplasm] -> 2-Acyl-sn-glycero-3-phosphoglycerol (n-C14:1) [cytosol]

8. 2-Acyl-sn-glycero-3-phosphoglycerol (n-C18:0) transporter via facilitated diffusion (periplasm)
   2-Acyl-sn-glycero-3-phosphoglycerol (n-C18:0) [periplasm] -> 2-Acyl-sn-glycero-3-phosphoglycerol (n-C18:0) [cytosol]

9. 2-Acyl-sn-glycero-3-phosphoglycerol (n-C18:1) transporter via facilitated diffusion (periplasm)
   2-Acyl-sn-glycero-3-phosphoglycerol (n-C18:1) [periplasm] -> 2-Acyl-sn-glycero-3-phosphoglycerol (n-C18:1) [cytosol]

10. N-Acetyl-D-glucosamine transport via PEP:Pyr PTS  (periplasm)
   Phosphoenolpyruvate [cytosol] + N-Acetyl-D-glucosamine [periplasm] -> N-Acetyl-D-glucosamine 6-phosphate [cytosol] + Pyruvate [cytosol]
   Genes: WP_024653227.1 and WP_024653480.1 and WP_024653481.1

11. Adenine transport via proton symport (reversible) (periplasm)
   Adenine [periplasm] + H+ [periplasm] <-> Adenine [cytosol] + H+ [cytosol]
   Genes: WP_038363318.1

12. Aminoimidazole riboside facilitated transport periplasm
   Aminoimidazole-riboside [periplasm] <-> Aminoimidazole-riboside [cytosol]

13. D-alanyl-D-alanine (DalaDala) transport via ABC system (periplasm)
   ATP [cytosol] + H2O [cytosol] + D-Alanyl-D-alanine [periplasm] -> ADP [cytosol] + D-Alanyl-D-alanine [cytosol] + H+ [cytosol] + Phosphate [cytosol]

14. Chitobiose transport via PEP:Pyr PTS (periplasm)
   Phosphoenolpyruvate [cytosol] + N,N'-diacetylchitobiose [periplasm] -> Diacetylchitobiose-6-phosphate [cytosol] + Pyruvate [cytosol]
   Genes: WP_024653480.1

15. CO2 transporter via diffusion (periplasm)
   CO2 [periplasm] <-> CO2 [cytosol]
   Genes: none (spontaneous)

16. Sn-glycerol-3-phosphocholine transport via ABC system (periplasm)
   ATP [cytosol] + H2O [cytosol] + Sn-Glycero-3-phosphocholine [periplasm] -> ADP [cytosol] + Sn-Glycero-3-phosphocholine [cytosol] + H+ [cytosol] + Phosphate [cytosol]

17. Sn-glycerol-3-phosphoethanolamine transport via ABC system (periplasm)
   ATP [cytosol] + H2O [cytosol] + Sn-Glycero-3-phosphoethanolamine [periplasm] -> ADP [cytosol] + Sn-Glycero-3-phosphoethanolamine [cytosol] + H+ [cytosol] + Phosphate [cytosol]

18. Sn-glycerol-3-phosphoethanolamine transport via ABC system (periplasm)
   ATP [cytosol] + H2O [cytosol] + Sn-Glycero-3-phospho-1-inositol [periplasm] -> ADP [cytosol] + Sn-Glycero-3-phospho-1-inositol [cytosol] + H+ [cytosol] + Phosphate [cytosol]

19. Sn-glycerol-3-phosphoserine transport via ABC system (periplasm)
   ATP [cytosol] + H2O [cytosol] + Glycerophosphoserine [periplasm] -> ADP [cytosol] + Glycerophosphoserine [cytosol] + H+ [cytosol] + Phosphate [cytosol]

20. D-glucose transport via PEP:Pyr PTS (periplasm)
   Phosphoenolpyruvate [cytosol] + D-Glucose [periplasm] -> D-Glucose 6-phosphate [cytosol] + Pyruvate [cytosol]
   Genes: WP_024653479.1 and WP_024653481.1

21. Glycerol-3-phosphate : phosphate antiporter (periplasm)
   Phosphate [cytosol] + Glycerol 3-phosphate [periplasm] -> Glycerol 3-phosphate [cytosol] + Phosphate [periplasm]
   Genes: WP_038364150.1

22. Glycerol transport via channel (periplasm)
   Glycerol [cytosol] <-> Glycerol [periplasm]
   Genes: none (spontaneous)

23. H2O transport via diffusion (periplasm)
   H2O [periplasm] <-> H2O [cytosol]
   Genes: none (spontaneous)

24. Phosphatidylethanolamine transport via ABC system (n-C12:0, periplasm)
   ATP [cytosol] + H2O [cytosol] + Phosphatidylethanolamine (didodecanoyl, n-C12:0) [cytosol] -> ADP [cytosol] + H+ [cytosol] + Phosphate [cytosol] + Phosphatidylethanolamine (didodecanoyl, n-C12:0) [periplasm]
   Genes: WP_024653215.1

25. Phosphatidylethanolamine transport via ABC system (n-C14:0, periplasm)
   ATP [cytosol] + H2O [cytosol] + Phosphatidylethanolamine (ditetradecanoyl, n-C14:0) [cytosol] -> ADP [cytosol] + H+ [cytosol] + Phosphate [cytosol] + Phosphatidylethanolamine (ditetradecanoyl, n-C14:0) [periplasm]
   Genes: WP_024653215.1

26. Phosphatidylethanolamine transport via ABC system (n-C16:0, periplasm)
   ATP [cytosol] + H2O [cytosol] + Phosphatidylethanolamine (dihexadecanoyl, n-C16:0) [cytosol] -> ADP [cytosol] + H+ [cytosol] + Phosphate [cytosol] + Phosphatidylethanolamine (dihexadecanoyl, n-C16:0) [periplasm]
   Genes: WP_024653215.1

27. Phosphatidylethanolamine transport via ABC system (n-C16:1, periplasm)
   ATP [cytosol] + H2O [cytosol] + Phosphatidylethanolamine (dihexadec-9enoyl, n-C16:1) [cytosol] -> ADP [cytosol] + H+ [cytosol] + Phosphate [cytosol] + Phosphatidylethanolamine (dihexadec-9enoyl, n-C16:1) [periplasm]
   Genes: WP_024653215.1

28. Phosphatidylethanolamine transport via ABC system (n-C18:0, periplasm)
   ATP [cytosol] + H2O [cytosol] + Phosphatidylethanolamine (dioctadecanoyl, n-C18:0) [cytosol] -> ADP [cytosol] + H+ [cytosol] + Phosphate [cytosol] + Phosphatidylethanolamine (dioctadecanoyl, n-C18:0) [periplasm]
   Genes: WP_024653215.1

29. Phosphatidylethanolamine transport via ABC system (n-C18:1, periplasm)
   ATP [cytosol] + H2O [cytosol] + Phosphatidylethanolamine (dioctadec-11-enoyl, n-C18:1) [cytosol] -> ADP [cytosol] + H+ [cytosol] + Phosphate [cytosol] + Phosphatidylethanolamine (dioctadec-11-enoyl, n-C18:1) [periplasm]
   Genes: WP_024653215.1

30. Phosphatidylglycerol transport via ABC system (n-C12:0, periplasm)
   ATP [cytosol] + H2O [cytosol] + Phosphatidylglycerol (didodecanoyl, n-C12:0) [cytosol] -> ADP [cytosol] + H+ [cytosol] + Phosphate [cytosol] + Phosphatidylglycerol (didodecanoyl, n-C12:0) [periplasm]
   Genes: WP_024653215.1

31. Phosphatidylglycerol transport via ABC system (n-C14:0, periplasm)
   ATP [cytosol] + H2O [cytosol] + Phosphatidylglycerol (ditetradecanoyl, n-C14:0) [cytosol] -> ADP [cytosol] + H+ [cytosol] + Phosphate [cytosol] + Phosphatidylglycerol (ditetradecanoyl, n-C14:0) [periplasm]
   Genes: WP_024653215.1

32. Phosphatidylglycerol transport via ABC system (n-C14:1, periplasm)
   ATP [cytosol] + H2O [cytosol] + Phosphatidylglycerol (ditetradec-7-enoyl, n-C14:1) [cytosol] -> ADP [cytosol] + H+ [cytosol] + Phosphate [cytosol] + Phosphatidylglycerol (ditetradec-7-enoyl, n-C14:1) [periplasm]
   Genes: WP_024653215.1

33. Phosphatidylglycerol transport via ABC system (n-C16:0, periplasm)
   ATP [cytosol] + H2O [cytosol] + Phosphatidylglycerol (dihexadecanoyl, n-C16:0) [cytosol] -> ADP [cytosol] + H+ [cytosol] + Phosphate [cytosol] + Phosphatidylglycerol (dihexadecanoyl, n-C16:0) [periplasm]
   Genes: WP_024653215.1

34. Phosphatidylglycerol transport via ABC system (n-C18:0, periplasm)
   ATP [cytosol] + H2O [cytosol] + Phosphatidylglycerol (dioctadecanoyl, n-C18:0) [cytosol] -> ADP [cytosol] + H+ [cytosol] + Phosphate [cytosol] + Phosphatidylglycerol (dioctadecanoyl, n-C18:0) [periplasm]
   Genes: WP_024653215.1

35. Phosphatidylglycerol transport via ABC system (n-C18:1, periplasm)
   ATP [cytosol] + H2O [cytosol] + Phosphatidylglycerol (dioctadec-11-enoyl, n-C18:1) [cytosol] -> ADP [cytosol] + H+ [cytosol] + Phosphate [cytosol] + Phosphatidylglycerol (dioctadec-11-enoyl, n-C18:1) [periplasm]
   Genes: WP_024653215.1

36. Pantothenate sodium symporter (periplasm)
   Sodium [periplasm] + (R)-Pantothenate [periplasm] -> Sodium [cytosol] + (R)-Pantothenate [cytosol]
   Genes: WP_024653239.1

37. L-Prolinylglycine (Pro-Gly) transport via ABC system (periplasm)
   ATP [cytosol] + H2O [cytosol] + L-Prolinylglycine [periplasm] -> ADP [cytosol] + H+ [cytosol] + Phosphate [cytosol] + L-Prolinylglycine [cytosol]

38. L-serine via sodium symport (periplasm)
   Sodium [periplasm] + L-Serine [periplasm] -> Sodium [cytosol] + L-Serine [cytosol]

Genes: WP_024653227.1, WP_024653480.1, WP_024653481.1, WP_038363318.1, WP_024653479.1, WP_038364150.1, WP_024653215.1, WP_024653239.1